# Phenylalanine, tyrosine and tryptophan biosynthesis - Porphyromonas gingivalis TDC60
KEGG pathway pgt00400
Organism: Porphyromonas gingivalis TDC60 (Prokaryotes > Bacteria > Bacteroidota > Porphyromonas)
Derived from the reference map by orthology, which does not show that the pathway is active here.
Class: Metabolism > Amino acid metabolism

[Shikimate pathway, phosphoenolpyruvate + erythrose-4P => chorismate (module M00022, partly present)]
1) Phosphoenolpyruvate + D-Erythrose 4-phosphate => 2-Dehydro-3-deoxy-D-arabino-heptonate 7-phosphate. Reaction R01826. No gene is listed for this step.
2) 2-Dehydro-3-deoxy-D-arabino-heptonate 7-phosphate => 3-Dehydroquinate. 2-Dehydro-3-deoxy-D-arabino-heptonate 7-phosphate <=> 3-Dehydroquinate + Orthophosphate (R03083, EC 4.2.3.4). Catalysed by 3-dehydroquinate synthase: aroB (PGTDC60_1219).
3) 3-Dehydroquinate <=> 3-Dehydroshikimate. 3-Dehydroquinate <=> 3-Dehydroshikimate + H2O (R03084, EC 4.2.1.10). Catalysed by 3-dehydroquinate dehydratase II: aroQ (PGTDC60_0569).
4) 3-Dehydroshikimate <=> Shikimate. Reaction R02413. No gene is listed for this step.
5) Shikimate => Shikimate 3-phosphate. ATP + Shikimate <=> ADP + Shikimate 3-phosphate (R02412, EC 2.7.1.71). Catalysed by shikimate kinase: aroK (PGTDC60_0708).
6) Shikimate 3-phosphate <=> 5-O-(1-Carboxyvinyl)-3-phosphoshikimate. Phosphoenolpyruvate + Shikimate 3-phosphate <=> Orthophosphate + 5-O-(1-Carboxyvinyl)-3-phosphoshikimate (R03460, EC 2.5.1.19). Catalysed by 3-phosphoshikimate 1-carboxyvinyltransferase: aroA (PGTDC60_0215).
7) 5-O-(1-Carboxyvinyl)-3-phosphoshikimate => Chorismate. 5-O-(1-Carboxyvinyl)-3-phosphoshikimate <=> Chorismate + Orthophosphate (R01714, EC 4.2.3.5). Catalysed by chorismate synthase: aroC (PGTDC60_2161).

[Further reactions]
  Chorismate => Anthranilate. Chorismate + Ammonia <=> Anthranilate + Pyruvate + H2O (R00985, EC 4.1.3.27). Catalysed by anthranilate synthase component II: trpG (PGTDC60_1836).
  Chorismate => Anthranilate. Chorismate + L-Glutamine <=> Anthranilate + Pyruvate + L-Glutamate (R00986, EC 4.1.3.27). Catalysed by anthranilate synthase component II: trpG.
  Chorismate <=> Prephenate (R01715, EC 5.4.99.5). Catalysed by chorismate mutase: PGTDC60_0813.
